# PHEX
Organism: Sus scrofa

Ligands in cell-cell communication lists:
MEPE: listed by ConnectomeDB2025; inferred from the human pair; PMID 15664000